Pathway: Styrene degradation - Falsihalocynthiibacter arcticus
KEGG pathway hat00643
Organism: Falsihalocynthiibacter arcticus (Prokaryotes > Bacteria > Alphaproteobacteria > Falsihalocynthiibacter)
Derived from the reference map by orthology, which does not show that the pathway is active here.
Only part of this genome's gene assignments is listed here.
Class: Metabolism > Xenobiotics biodegradation and metabolism

Reactions:
Lactoyl-CoA => (S)-Lactate. Lactoyl-CoA + Acetate <=> (S)-Lactate + Acetyl-CoA (R05508, EC 2.8.3.1). Catalysed by propionate CoA-transferase: RC74_13780.
3-Vinylcatechol => 2-Hydroxy-6-oxoocta-2,4,7-trienoate. 3-Vinylcatechol + Oxygen <=> 2-Hydroxy-6-oxoocta-2,4,7-trienoate (R05404, EC 1.13.11.2). Catalysed by catechol 2,3-dioxygenase: RC74_09500.
